Organism: Arabidopsis thaliana
Source: MapMan bin assignment (Mercator4 X4, Ensembl Plants 39)

Genes assigned to this bin (1):
- AT1G52310 (protein kinase family protein / C-type lectin domain-containing protein)

MapMan bin: Protein modification > phosphorylation > TKL kinase superfamily > C-Lectin kinase
Identifier: 18.8.1.27
Parent bin: Protein modification > phosphorylation > TKL kinase superfamily
